Organism: Streptomyces gardneri. Proteins placed by automatic annotation (unreviewed entries).

Sub-pathway: protein N(6)-(lipoyl)lysine from octanoyl-[acyl-carrier-protein]
Step 1 of 2: lipoyl(octanoyl) transferase (EC 2.3.1.181). Genes: lipB (SGA01_22340, A0A4Y3RGX8)
  octanoyl-[ACP] + L-lysyl-[protein] = N(6)-octanoyl-L-lysyl-[protein] + holo-[ACP] + H(+) [RHEA:17665]
Step 2 of 2: lipoyl synthase (EC 2.8.1.8). Genes: lipA (SGA01_22330, A0A4Y3RI98)
  [[Fe-S] cluster scaffold protein carrying a second [4Fe-4S](2+) cluster] + N(6)-octanoyl-L-lysyl-[protein] + 2 oxidized [2Fe-2S]-[ferredoxin] + 2 S-adenosyl-L-methionine + 4 H(+) = [[Fe-S] cluster scaffold protein] + N(6)-[(R)-dihydrolipoyl]-L-lysyl-[protein] + 4 Fe(3+) + 2 hydrogen sulfide + 2 5'-deoxyadenosine + 2 L-methionine + 2 reduced [2Fe-2S]-[ferredoxin] [RHEA:16585]

Pathway: protein lipoylation via endogenous pathway (protein modification) in Streptomyces gardneri.
